MapMan bin: Protein biosynthesis > ribosome biogenesis > large ribosomal subunit (LSU) > LSU processome > pre-60S ribosomal subunit nuclear assembly > assembly factor (NOP4)
Species: Lactuca sativa
Database: MapMan bin assignment (PLAZA 5.0)
Identifier: 17.1.2.2.1.2
Parent bin: Protein biosynthesis > ribosome biogenesis > large ribosomal subunit (LSU) > LSU processome > pre-60S ribosomal subunit nuclear assembly

Genes assigned to this bin (2):
- Lsat_1_v5_gn_6_14381
- Lsat_1_v5_gn_7_91680
